Organism: Oropetium thomaeum
Source: MapMan bin assignment (PLAZA 5.0)

Genes assigned to this bin (1):
- Ot_Chr5_gn36046

MapMan bin: Amino acid metabolism > biosynthesis > shikimate family > phenylalanine and tyrosine > prephenate aminotransferase (PPA-AT)
Identifier: 4.1.5.2.2
Parent bin: Amino acid metabolism > biosynthesis > shikimate family > phenylalanine and tyrosine
